# Tryptophan metabolism - Zymobacter palmae
KEGG pathway zpl00380
Organism: Zymobacter palmae (Prokaryotes > Bacteria > other Gammaproteobacteria > Zymobacter)
Genes are placed on KEGG's reference pathway by orthology. The organism may not use every step.
Class: Metabolism > Amino acid metabolism

Reactions
  3-Hydroxyanthranilate => Cinnavalininate. 2 3-Hydroxyanthranilate + 4 Oxygen <=> Cinnavalininate + 2 Superoxide + 2 Hydrogen peroxide + 2 H+ (R02670, EC 1.11.1.6). Catalysed by catalase: ZBT109_1665, ZBT109_1666.
  (Indol-3-yl)acetamide => Indole-3-acetate. (Indol-3-yl)acetamide + H2O <=> Indole-3-acetate + Ammonia (R03096, EC 3.5.1.4). Catalysed by amidase: ZBT109_1495.
  2-Oxoadipate => Glutaryl-CoA. 2-Oxoadipate + CoA + NAD+ <=> Glutaryl-CoA + CO2 + NADH + H+ (R01933, EC 1.2.1.-). Catalysed by dihydrolipoyl dehydrogenase: ZBT109_0395, ZBT109_1177; 2-oxoglutarate dehydrogenase E2 component (dihydrolipoamide succinyltransferase): ZBT109_1176.
